# Ribosome - Anaplasma platys
KEGG pathway aplt03010
Organism: Anaplasma platys (Prokaryotes > Bacteria > Alphaproteobacteria > Anaplasma)
Projected from a reference pathway through KEGG orthologs, so not all of it need apply to this organism.
Class: Genetic Information Processing > Translation

Genes
* rpsA (ANPL_01165): 30S ribosomal protein S1 [K02945]
* rpsB (ANPL_01675): 30S ribosomal protein S2 [K02967]
* rpsC (ANPL_01225): 30S ribosomal protein S3 [K02982]
* rpsD (ANPL_03550): 30S ribosomal protein S4 [K02986]
* rpsE (ANPL_01280): 30S ribosomal protein S5 [K02988]
* rpsF (ANPL_00745): 30S ribosomal protein S6 [K02990]
* rpsG (ANPL_03735): 30S ribosomal protein S7 [K02992]
* rpsH (ANPL_01265): 30S ribosomal protein S8 [K02994]
* rpsI (ANPL_03950): 30S ribosomal protein S9 [K02996]
* rpsJ (ANPL_01190): 30S ribosomal protein S10 [K02946]
* rpsK (ANPL_01305): 30S ribosomal protein S11 [K02948]
* rpsL (ANPL_03740): 30S ribosomal protein S12 [K02950]
* rpsM (ANPL_01300): 30S ribosomal protein S13 [K02952]
* rpsN (ANPL_01260): 30S ribosomal protein S14 [K02954]
* rpsO (ANPL_02385): 30S ribosomal protein S15 [K02956]
* rpsP (ANPL_00440): 30S ribosomal protein S16 [K02959]
* rpsQ (ANPL_01240): 30S ribosomal protein S17 [K02961]
* rpsR (ANPL_00750): 30S ribosomal protein S18 [K02963]
* rpsS (ANPL_01215): 30S ribosomal protein S19 [K02965]
* rpsT (ANPL_04625): 30S ribosomal protein S20 [K02968]
* rpsU (ANPL_03800): 30S ribosomal protein S21 [K02970]
* rplA (ANPL_03705): 50S ribosomal protein L1 [K02863]
* rplB (ANPL_01210): 50S ribosomal protein L2 [K02886]
* rplC (ANPL_01195): 50S ribosomal protein L3 [K02906]
* rplD (ANPL_01200): 50S ribosomal protein L4 [K02926]
* rplE (ANPL_01255): 50S ribosomal protein L5 [K02931]
* rplF (ANPL_01270): 50S ribosomal protein L6 [K02933]
* rplL (ANPL_03695): 50S ribosomal protein L7/L12 [K02935]
* rplI (ANPL_00755): 50S ribosomal protein L9 [K02939]
* rplJ (ANPL_03700): 50S ribosomal protein L10 [K02864]
* rplK (ANPL_03710): 50S ribosomal protein L11 [K02867]
* rplM (ANPL_03955): 50S ribosomal protein L13 [K02871]
* rplN (ANPL_01245): 50S ribosomal protein L14 [K02874]
* rplO (ANPL_01285): 50S ribosomal protein L15 [K02876]
* rplP (ANPL_01230): 50S ribosomal protein L16 [K02878]
* rplQ (ANPL_01315): 50S ribosomal protein L17 [K02879]
* rplR (ANPL_01275): 50S ribosomal protein L18 [K02881]
* rplS (ANPL_00035): 50S ribosomal protein L19 [K02884]
* rplT (ANPL_00455): 50S ribosomal protein L20 [K02887]
* rplU (ANPL_02650): 50S ribosomal protein L21 [K02888]
* rplV (ANPL_01220): 50S ribosomal protein L22 [K02890]
* rplW (ANPL_01205): 50S ribosomal protein L23 [K02892]
* rplX (ANPL_01250): 50S ribosomal protein L24 [K02895]
* rplY (ANPL_04450): 50S ribosomal protein L25 [K02897]
* ANPL_02651: 50S ribosomal protein L27 [K02899]
* rpmB (ANPL_01545): 50S ribosomal protein L28 [K02902]
* rpmC (ANPL_01235): 50S ribosomal protein L29 [K02904]
* rpmE (ANPL_00575): 50S ribosomal protein L31 [K02909]
* rpmF (ANPL_01360): 50S ribosomal protein L32 [K02911]
* rpmG (ANPL_03390): 50S ribosomal protein L33 [K02913]
* ykgO (ANPL_01930): 50S ribosomal protein L36 2 [K02919]
